Target: Plekhb1
Organism: Rattus norvegicus (translated from human by orthology)
Identifier: Q9WU68
Protein name: Pleckstrin homology domain-containing family B member 1

Regulation collected from pathway and interaction resources:
1. A0A8I5ZXN2 acts on Plekhb1 [HPRD, PhosphoPoint; PMID 15761153]
2. Acvr1 (Activin receptor type-1) acts on Plekhb1 [HPRD, PhosphoPoint; PMID 15761153]
3. Tgfbr1 acts on Plekhb1 [HPRD, PhosphoPoint; PMID 15761153]
4. Binding partners, no direction known: Rap1gds1 [HINT, HuRI, IntAct; PMID 33961781, 25416956]